PH01000940G0470 targets
Phyllostachys heterocycla, PlantRegMap

Method: promoter scan with the factor's binding motif, no further support

Genes with the motif in their promoter (895):
PH01000539G0390, PH01001617G0040, PH01000013G1690, PH01001418G0330, PH01001197G0530, PH01002330G0330, PH01000352G1040, PH01000315G0170, PH01000264G0060, PH01000155G1180, PH01000495G0780, PH01008591G0020, PH01001042G0430, PH01003629G0080, PH01000000G6020, PH01000198G0370, PH01001210G0460, PH01000653G0680, PH01000019G0910, PH01000971G0370, PH01000668G0390, PH01002571G0270, PH01000600G0470, PH01000803G0440, PH01002898G0190,
PH01003693G0040, PH01000516G0010, PH01005398G0080, PH01000466G0380, PH01001201G0220, PH01001035G0360, PH01000765G0370, PH01001037G0610, PH01001464G0430, PH01001090G0490, PH01001738G0130, PH01000795G0710, PH01000141G0660, PH01001948G0340, PH01000056G0490, PH01001142G0170, PH01004184G0100, PH01001573G0050, PH01004060G0040, PH01000240G1190, PH01002592G0270, PH01000259G0370, PH01000047G1080, PH01008623G0030, PH01000023G2170,
PH01000052G0040, PH01000003G0570, PH01001832G0290, PH01001502G0320, PH01001214G0260, PH01000242G0550, PH01000351G1000, PH01001367G0260, PH01008305G0020, PH01000186G1270, PH01001500G0070, PH01001109G0630, PH01000140G0530, PH01001201G0350, PH01000496G0880, PH01000280G0340, PH01004890G0020, PH01000164G0740, PH01001580G0440, PH01003092G0290, PH01000059G0810, PH01002474G0210, PH01000490G0360, PH01000618G0520, PH01003704G0140,
PH01000347G0150, PH01001339G0500, PH01002217G0270, PH01000596G0120, PH01000147G0200, PH01000200G0830, PH01002478G0010, PH01001079G0110, PH01000353G0210, PH01000696G0240, PH01001524G0030, PH01001484G0310, PH01000243G1050, PH01000155G0520, PH01001064G0040, PH01000063G1850, PH01000761G0400, PH01001080G0300, PH01000000G7050, PH01000471G0590, PH01003517G0150, PH01000107G1720, PH01000744G0840, PH01000210G0040, PH01001513G0020,
PH01001603G0240, PH01000050G0820, PH01000032G2610, PH01000603G0820, PH01001484G0280, PH01001117G0110, PH01005940G0040, PH01000120G1450, PH01000007G2860, PH01003974G0030, PH01002683G0190, PH01001381G0470, PH01000108G1000, PH01000236G0850, PH01000916G0360, PH01000054G2220, PH01000229G1040, PH01000846G0140, PH01175610G0010, PH01000353G0570, PH01000926G0320, PH01000165G0120, PH01000287G0920, PH01001413G0320, PH01004090G0100,
PH01000933G0250, PH01002281G0150, PH01000980G0570, PH01000561G0400, PH01000612G0240, PH01000229G0300, PH01000617G0250, PH01000167G0400, PH01000245G0870, PH01002097G0170, PH01000102G1200, PH01005468G0070, PH01000356G0560, PH01002623G0160, PH01000019G1260, PH01000843G0560, PH01000436G0290, PH01000790G0120, PH01001350G0320, PH01005087G0110, PH01000015G2210, PH01000133G0910, PH01001827G0140, PH01001704G0070, PH01000536G0440,
PH01000339G0820, PH01000276G1040, PH01001030G0530, PH01002277G0080, PH01000519G0410, PH01001676G0030, PH01000007G1740, PH01001005G0460, PH01000082G1440, PH01000966G0570, PH01000706G0760, PH01000708G0760, PH01000580G0660, PH01003235G0110, PH01000072G0780, PH01000146G0750, PH01001446G0050, PH01001134G0540, PH01000000G5710, PH01003760G0060, PH01000033G0800, PH01002452G0070, PH01001731G0320, PH01004004G0070, PH01002353G0070,
PH01002414G0290, PH01003648G0100, PH01001090G0640, PH01001078G0680, PH01000034G1340, PH01004169G0040, PH01000262G0450, PH01000576G0330, PH01003968G0010, PH01000131G1570, PH01002819G0050, PH01000012G1010, PH01003978G0040, PH01000087G0470, PH01002971G0150, PH01002404G0070, PH01001597G0080, PH01001961G0090, PH01000942G0280, PH01003210G0230, PH01001360G0180, PH01001734G0300, PH01000605G0340, PH01000188G1130, PH01000743G0500,
PH01000030G2230, PH01003219G0040, PH01000017G0880, PH01000021G1240, PH01002282G0340, PH01001050G0360, PH01003268G0030, PH01000674G0560, PH01000301G0870, PH01001919G0090, PH01000240G1100, PH01000018G0890, PH01000114G0050, PH01001383G0460, PH01000534G0530, PH01001255G0210, PH01000997G0140, PH01000173G0200, PH01001758G0090, PH01000120G0880, PH01000317G0650, PH01002495G0210, PH01000038G2110, PH01001878G0040, PH01001674G0380,
PH01000749G0810, PH01001543G0210, PH01000000G1200, PH01005362G0030, PH01000087G0080, PH01000292G0060, PH01001519G0200, PH01000204G0250, PH01002539G0120, PH01004514G0010, PH01000263G0900, PH01001139G0250, PH01000238G0530, PH01002177G0260, PH01003021G0210, PH01000514G0870, PH01002624G0240, PH01001569G0200, PH01002789G0180, PH01001448G0160, PH01000288G0160, PH01001639G0230, PH01003638G0080, PH01000262G1000, PH01003365G0100,
PH01001452G0160, PH01000021G0300, PH01000327G0190, PH01000799G0530, PH01000140G1290, PH01000873G0470, PH01002369G0270, PH01004437G0040, PH01000515G0180, PH01000591G0660, PH01000630G0440, PH01001617G0220, PH01000572G0710, PH01000570G0210, PH01001266G0620, PH01001032G0130, PH01000516G0700, PH01002056G0330, PH01000016G0280, PH01000501G0350, PH01000894G0310, PH01003942G0010, PH01001065G0460, PH01002891G0030, PH01001915G0260,
PH01000331G1150, PH01000304G0250, PH01001344G0010, PH01000415G0040, PH01000847G0590, PH01001308G0140, PH01000816G0480, PH01003553G0160, PH01000645G0210, PH01000750G0190, PH01001722G0270, PH01000022G2450, PH01001202G0120, PH01001900G0280, PH01000011G0550, PH01000723G0440, PH01004054G0090, PH01157007G0010, PH01000762G0750, PH01000046G1740, PH01003084G0120, PH01003883G0100, PH01000714G0610, PH01003181G0130, PH01000755G0170,
PH01003914G0070, PH01001131G0150, PH01004191G0010, PH01000172G0320, PH01001779G0350, PH01001271G0230, PH01000011G2980, PH01003175G0090, PH01000348G0740, PH01000527G0500, PH01003558G0070, PH01001219G0060, PH01001052G0180, PH01001880G0470, PH01000058G2000, PH01000183G0320, PH01003109G0020, PH01000397G0740, PH01001500G0090, PH01001214G0280, PH01002143G0170, PH01000543G0910, PH01007413G0040, PH01000697G0030, PH01000803G0690,
PH01000346G0780, PH01000704G0300, PH01000090G0560, PH01000102G1210, PH01000011G1970, PH01003963G0090, PH01001736G0240, PH01000185G0540, PH01000786G0680, PH01003413G0250, PH01001641G0050, PH01000875G0690, PH01002027G0250, PH01001177G0680, PH01000527G0550, PH01001154G0390, PH01001494G0320, PH01002667G0100, PH01000982G0590, PH01001652G0410, PH01000112G0310, PH01000139G0820, PH01001233G0470, PH01001514G0390, PH01000098G0120,
PH01000683G0300, PH01000045G0630, PH01000812G0040, PH01003175G0130, PH01001756G0310, PH01001830G0370, PH01000757G0490, PH01002527G0220, PH01000803G0040, PH01002221G0290, PH01000975G0330, PH01000058G1870, PH01001307G0310, PH01001472G0200, PH01000489G0200, PH01000115G0630, PH01004763G0060, PH01001333G0160, PH01000071G1750, PH01003084G0110, PH01000291G0950, PH01001019G0530, PH01001469G0330, PH01003357G0120, PH01004602G0140,
PH01002687G0220, PH01000002G3060, PH01000141G0120, PH01007275G0040, PH01000891G0360, PH01001555G0390, PH01000624G0460, PH01002702G0240, PH01245376G0010, PH01000380G0470, PH01000000G0330, PH01000786G0340, PH01002237G0050, PH01001668G0430, PH01003468G0090, PH01000912G0430, PH01001639G0340, PH01000295G0370, PH01000236G0050, PH01000434G0720, PH01000815G0340, PH01000003G3180, PH01000036G0130, PH01000093G0340, PH01004356G0190,
PH01000254G0570, PH01000283G0010, PH01005227G0010, PH01000413G0240, PH01000461G0950, PH01000087G1590, PH01000171G0680, PH01000503G0700, PH01000097G1770, PH01002207G0220, PH01002240G0140, PH01001226G0550, PH01000354G0450, PH01003163G0210, PH01002083G0200, PH01000122G0570, PH01000507G0150, PH01000379G0730, PH01000598G0680, PH01000729G0280, PH01000281G0410, PH01001528G0270, PH01000407G0070, PH01000922G0690, PH01001154G0290,
PH01002168G0020, PH01000071G0710, PH01000901G0140, PH01001305G0460, PH01000104G1330, PH01000217G0030, PH01000504G0590, PH01000063G1300, PH01000142G0190, PH01001662G0300, PH01001477G0200, PH01001882G0190, PH01002103G0360, PH01003216G0190, PH01000224G0820, PH01000974G0380, PH01000130G1140, PH01002157G0280, PH01002648G0300, PH01000616G0330, PH01000092G1060, PH01002605G0130, PH01000108G1390, PH01000002G2790, PH01000094G0530,
PH01003807G0140, PH01000083G0540, PH01005133G0020, PH01003727G0140, PH01000022G2580, PH01001970G0280, PH01000154G0840, PH01001590G0190, PH01000320G0640, PH01000553G0500, PH01002143G0220, PH01000817G0020, PH01001883G0240, PH01000093G1590, PH01001028G0480, PH01000697G0240, PH01003422G0200, PH01000179G0300, PH01003619G0010, PH01005323G0100, PH01000010G3030, PH01000050G1100, PH01000632G0280, PH01001542G0070, PH01000218G1020,
PH01004255G0200, PH01002084G0220, PH01005255G0070, PH01002063G0180, PH01000211G0640, PH01001994G0130, PH01005691G0070, PH01000474G0490, PH01000018G0760, PH01000949G0300, PH01000733G0670, PH01000385G0240, PH01001696G0040, PH01000174G0470, PH01000414G0400, PH01001837G0170, PH01003996G0070, PH01000608G0310, PH01001294G0110, PH01003704G0130, PH01005896G0050, PH01001192G0210, PH01000109G1530, PH01000234G1250, PH01002576G0110,
PH01000663G0570, PH01000001G4490, PH01000291G0890, PH01003051G0090, PH01000623G0180, PH01000291G0280, PH01002699G0150, PH01001994G0060, PH01000717G0430, PH01000925G0530, PH01000299G0190, PH01001031G0350, PH01000535G0130, PH01001998G0070, PH01002500G0170, PH01000145G1450, PH01003810G0010, PH01001624G0300, PH01000604G0190, PH01000847G0490, PH01001057G0390, PH01001858G0410, PH01002467G0200, PH01000434G0460, PH01008379G0010,
PH01001429G0390, PH01001405G0400, PH01000059G0230, PH01001939G0150, PH01000547G0650, PH01000053G1640, PH01003130G0150, PH01006349G0040, PH01000026G0460, PH01000405G0390, PH01000460G0520, PH01000580G0700, PH01000465G0480, PH01000411G0510, PH01000012G1880, PH01000031G2300, PH01000468G0560, PH01006435G0010, PH01002635G0100, PH01000366G0640, PH01001786G0160, PH01001521G0150, PH01000289G1080, PH01001173G0360, PH01002767G0210,
PH01001237G0070, PH01000145G1140, PH01000044G0750, PH01006106G0050, PH01000241G0710, PH01001010G0040, PH01002369G0120, PH01000524G0460, PH01000281G0740, PH01003283G0140, PH01000666G0480, PH01007017G0020, PH01006208G0020, PH01000887G0660, PH01000363G1030, PH01000523G0830, PH01000019G1700, PH01000013G0860, PH01004114G0010, PH01000810G0240, PH01000732G0580, PH01000244G0650, PH01004978G0060, PH01002122G0370, PH01003937G0050,
PH01001274G0130, PH01000009G0320, PH01001926G0330, PH01002340G0260, PH01000122G1240, PH01003505G0080, PH01000055G1030, PH01003323G0170, PH01087490G0010, PH01000214G0410, PH01001230G0370, PH01000299G0460, PH01000058G1430, PH01004821G0050, PH01004624G0100, PH01000005G4060, PH01001350G0200, PH01000114G0940, PH01000083G1160, PH01001267G0150, PH01005519G0060, PH01000750G0720, PH01000057G0670, PH01000136G0140, PH01004097G0140,
PH01001472G0070, PH01000617G0160, PH01001290G0300, PH01000179G0860, PH01000571G0500, PH01000493G0880, PH01002638G0070, PH01000445G0440, PH01000049G1890, PH01001162G0190, PH01119916G0010, PH01000665G0570, PH01000817G0030, PH01001732G0120, PH01000226G0990, PH01000215G0700, PH01000086G1560, PH01000347G1220, PH01006025G0020, PH01000029G2540, PH01001083G0160, PH01002424G0260, PH01001253G0410, PH01000287G0170, PH01001230G0270,
PH01000906G0240, PH01000449G0240, PH01000966G0700, PH01000074G1000, PH01000713G0320, PH01081832G0010, PH01000005G2480, PH01000744G0380, PH01003237G0170, PH01003511G0120, PH01000078G0480, PH01000935G0190, PH01001853G0280, PH01000454G0450, PH01001609G0410, PH01001640G0010, PH01000089G1410, PH01001166G0340, PH01002025G0150, PH01000915G0320, PH01000397G0760, PH01000171G1240, PH01000454G0080, PH01000056G1680, PH01000465G0150,
PH01000092G1500, PH01000168G0040, PH01000140G0940, PH01000057G2030, PH01000045G0710, PH01000037G0430, PH01000489G0740, PH01000015G2160, PH01000436G0660, PH01000041G2190, PH01002437G0140, PH01000409G0670, PH01000370G0460, PH01004144G0120, PH01000943G0520, PH01001710G0190, PH01000894G0160, PH01005503G0100, PH01001510G0330, PH01000129G0300, PH01000467G0640, PH01000603G0710, PH01028363G0010, PH01000175G0730, PH01000018G2250,
PH01001263G0090, PH01000901G0300, PH01007114G0040, PH01002905G0010, PH01000975G0030, PH01000020G2230, PH01002648G0190, PH01000029G1280, PH01001817G0130, PH01001744G0020, PH01000406G0320, PH01002010G0200, PH01000210G0170, PH01001529G0090, PH01003125G0200, PH01005081G0020, PH01003812G0120, PH01002364G0090, PH01000416G0840, PH01000006G1570, PH01001064G0620, PH01000092G0470, PH01000339G0550, PH01000733G0260, PH01003507G0080,
PH01000575G0180, PH01000787G0760, PH01001652G0260, PH01000724G0040, PH01003361G0120, PH01001255G0050, PH01001914G0290, PH01003580G0100, PH01004596G0070, PH01000513G0380, PH01004247G0060, PH01000566G0860, PH01000306G1010, PH01000583G0540, PH01000258G0150, PH01000915G0100, PH01001492G0110, PH01005398G0010, PH01002890G0210, PH01001381G0480, PH01002625G0190, PH01000159G0900, PH01000932G0210, PH01000159G0670, PH01002324G0120,
PH01001614G0280, PH01000591G0690, PH01000053G2150, PH01001658G0060, PH01000350G0060, PH01002099G0080, PH01000058G2010, PH01000338G0680, PH01000701G0030, PH01000174G0370, PH01000626G0090, PH01002921G0160, PH01000481G0190, PH01000079G1200, PH01007086G0020, PH01000115G1590, PH01000028G0070, PH01002909G0090, PH01002634G0180, PH01002343G0330, PH01000624G0480, PH01000825G0380, PH01000164G0020, PH01004481G0100, PH01000382G0290,
PH01001001G0100, PH01003618G0130, PH01000004G0140, PH01000645G0400, PH01001278G0230, PH01001616G0240, PH01005796G0030, PH01002144G0260, PH01002188G0370, PH01001213G0120, PH01003722G0100, PH01000145G0040, PH01000163G0640, PH01001168G0090, PH01003629G0020, PH01002096G0240, PH01000047G0130, PH01000341G0880, PH01001289G0130, PH01000046G1390, PH01000321G0960, PH01000034G0990, PH01002691G0060, PH01004370G0070, PH01003574G0050,
PH01002571G0240, PH01000010G1080, PH01002204G0020, PH01001723G0400, PH01003322G0270, PH01000645G0390, PH01001822G0210, PH01001410G0460, PH01003023G0190, PH01001178G0470, PH01000066G1320, PH01001427G0390, PH01001051G0530, PH01002266G0050, PH01000002G3050, PH01002207G0160, PH01000968G0320, PH01001153G0250, PH01000328G0570, PH01000043G0510, PH01001439G0140, PH01002236G0220, PH01000430G0360, PH01002063G0170, PH01000328G0280,
PH01000113G0020, PH01002828G0290, PH01003761G0190, PH01081018G0010, PH01001902G0090, PH01002324G0320, PH01001498G0230, PH01001138G0210, PH01000386G1020, PH01000430G0330, PH01000329G0850, PH01003432G0180, PH01000300G0220, PH01007217G0030, PH01268105G0010, PH01000203G0670, PH01000453G0440, PH01000963G0230, PH01000837G0210, PH01000300G0380, PH01000298G0570, PH01000005G3640, PH01000087G0880, PH01000816G0130, PH01001658G0380,
PH01004461G0140, PH01003318G0230, PH01000237G0420, PH01002082G0230, PH01002049G0230, PH01000975G0190, PH01002092G0060, PH01000016G1150, PH01000214G1390, PH01006291G0060, PH01000306G1180, PH01002557G0100, PH01000457G0960, PH01001303G0100, PH01003357G0130, PH01001675G0360, PH01000909G0210, PH01000466G0100, PH01000698G0140, PH01000145G0030, PH01000031G1740, PH01005277G0030, PH01000316G0270, PH01000492G0610, PH01003506G0210,
PH01003981G0030, PH01000411G0050, PH01001279G0430, PH01000126G0480, PH01002532G0110, PH01000053G1650, PH01000408G0250, PH01002043G0120, PH01000361G0560, PH01000091G0030, PH01000046G0310, PH01000489G0470, PH01000373G0150, PH01000144G1500, PH01001562G0470, PH01000346G0510, PH01000308G0100, PH01000019G2290, PH01000497G0730, PH01000662G0390, PH01000778G0350, PH01001306G0070, PH01000988G0460, PH01000759G0680, PH01000115G0530,
PH01002148G0300, PH01000620G0200, PH01003507G0140, PH01001588G0470, PH01004889G0040, PH01001585G0430, PH01001899G0220, PH01002653G0280, PH01000384G0030, PH01005843G0020, PH01001324G0110, PH01001524G0100, PH01001936G0180, PH01001648G0190, PH01001596G0020, PH01000044G0060, PH01000050G0280, PH01005162G0020, PH01000457G0200, PH01000291G1090
